A KEGG organism pathway
Organism: Phocaeicola vulgatus (Prokaryotes > Bacteria > Bacteroidota > Phocaeicola)
Derived from the reference map by orthology, which does not show that the pathway is active here.

Reactions
  beta-Alanine => Pantothenate. ATP + (R)-Pantoate + beta-Alanine <=> AMP + Diphosphate + Pantothenate (R02473, EC 6.3.2.1). Catalysed by pantoate--beta-alanine ligase: BVU_2898.
  L-Aspartate => beta-Alanine. L-Aspartate <=> beta-Alanine + CO2 (R00489, EC 4.1.1.11, 4.1.1.15). Catalysed by aspartate 1-decarboxylase: BVU_2899; glutamate decarboxylase: BVU_3895.

Compounds on the reference map, across all species
Acetyl-CoA; L-Aspartate; Malonyl-CoA; beta-Alanine; Propanoyl-CoA; Uracil; L-Histidine; 3-Oxopropanoate; Spermidine; 4-Aminobutanoate; Malonate; Carnosine; 5,6-Dihydrouracil; 4-Aminobutyraldehyde; Spermine; Propynoate; Pantothenate; Propenoyl-CoA; 1,3-Diaminopropane; 3-Hydroxypropanoate; N-Acetyl-beta-alanine; beta-Alanyl-N(pi)-methyl-L-histidine; beta-Alanyl-CoA; 3-Ureidopropionate; D-4'-Phosphopantothenate; Quinolinate; beta-Alanyl-L-arginine; beta-Alanyl-L-lysine; 3-Aminopropanal; 3-Hydroxypropionyl-CoA; beta-Nitropropanoate; 3-Aminopropiononitrile

Name of this pathway: beta-Alanine metabolism - Phocaeicola vulgatus
KEGG pathway bvu00410
Class: Metabolism > Metabolism of other amino acids

Related pathways
  Fatty acid biosynthesis; Pyrimidine metabolism; Alanine, aspartate and glutamate metabolism; Arginine and proline metabolism; Cyanoamino acid metabolism; Propanoate metabolism; Pantothenate and CoA biosynthesis
